A KEGG organism pathway
Organism: Photobacterium profundum (Prokaryotes > Bacteria > other Gammaproteobacteria > Photobacterium)
Derived from the reference map by orthology, which does not show that the pathway is active here.

Reaction sequence 1:
Step 1: Pimeloyl-[acyl-carrier protein] => 8-Amino-7-oxononanoate. Pimeloyl-[acyl-carrier protein] + L-Alanine <=> 8-Amino-7-oxononanoate + Acyl-carrier protein + CO2 (R10124, EC 2.3.1.47). Catalysed by 8-amino-7-oxononanoate synthase: Z0995 (PBPRA2328).
Step 2: New starting compound: Pimeloyl-CoA => 8-Amino-7-oxononanoate. Pimeloyl-CoA + L-Alanine <=> 8-Amino-7-oxononanoate + CoA + CO2 (R03210, EC 2.3.1.47). Catalysed by 8-amino-7-oxononanoate synthase: Z0995.
Step 3: 8-Amino-7-oxononanoate => 7,8-Diaminononanoate. S-Adenosyl-L-methionine + 8-Amino-7-oxononanoate <=> S-Adenosyl-4-methylthio-2-oxobutanoate + 7,8-Diaminononanoate (R03231, EC 2.6.1.62). Catalysed by adenosylmethionine---8-amino-7-oxononanoate aminotransferase: Z0993 (PBPRA2330).
Step 4: 7,8-Diaminononanoate => Dethiobiotin. ATP + 7,8-Diaminononanoate + CO2 <=> ADP + Orthophosphate + Dethiobiotin (R03182, EC 6.3.3.3). Catalysed by dethiobiotin synthetase: BIOD (PBPRA2326).
Step 5: Dethiobiotin => Biotin. Dethiobiotin + Sulfur donor + 2 S-Adenosyl-L-methionine + 2 e- + 2 H+ <=> Biotin + 2 L-Methionine + 2 5'-Deoxyadenosine (R01078, EC 2.8.1.6). Catalysed by biotin synthase: T2093 (PBPRA2329).

Reaction sequence 2 (genes listed for only part of it):
Step 1: Malonyl-[acyl-carrier protein] => Malonyl-[acp] methyl ester. S-Adenosyl-L-methionine + Malonyl-[acyl-carrier protein] <=> S-Adenosyl-L-homocysteine + Malonyl-[acp] methyl ester (R09543, EC 2.1.1.197). Catalysed by malonyl-CoA O-methyltransferase: Z0996 (PBPRA2327).
Step 2: Malonyl-[acp] methyl ester => 3-Ketoglutaryl-[acp] methyl ester. Malonyl-[acp] methyl ester + Malonyl-[acyl-carrier protein] <=> 3-Ketoglutaryl-[acp] methyl ester + CO2 + Acyl-carrier protein (R10115, EC 2.3.1.179, 2.3.1.41). Catalysed by 3-oxoacyl-[acyl-carrier-protein] synthase I: FABB (PBPRA2658), FABF (PBPRB0107); 3-oxoacyl-[acyl-carrier-protein] synthase II: FABF-1 (PBPRA1197), RS00767 (PBPRB0104).
Step 3: 3-Ketoglutaryl-[acp] methyl ester => 3-Hydroxyglutaryl-[acp] methyl ester. 3-Ketoglutaryl-[acp] methyl ester + NADPH + H+ <=> 3-Hydroxyglutaryl-[acp] methyl ester + NADP+ (R10116, EC 1.1.1.100). Catalysed by 3-oxoacyl-[acyl-carrier protein] reductase: FABG (PBPRA1195), FABG-2 (PBPRB0105), FABG2 (PBPRB1106), FABG (PBPRB1562).
Step 4: 3-Hydroxyglutaryl-[acp] methyl ester => Enoylglutaryl-[acp] methyl ester. 3-Hydroxyglutaryl-[acp] methyl ester <=> Enoylglutaryl-[acp] methyl ester + H2O (R10117, EC 4.2.1.59). Catalysed by 3-hydroxyacyl-[acyl-carrier-protein] dehydratase: HD1188 (PBPRA2957).
Step 5: Enoylglutaryl-[acp] methyl ester => Glutaryl-[acp] methyl ester. Reaction R10118. No gene is listed for this step.
Step 6: Glutaryl-[acp] methyl ester => 3-Ketopimeloyl-[acp] methyl ester. Glutaryl-[acp] methyl ester + Malonyl-[acyl-carrier protein] <=> 3-Ketopimeloyl-[acp] methyl ester + CO2 + Acyl-carrier protein (R10119, EC 2.3.1.179, 2.3.1.41). Catalysed by 3-oxoacyl-[acyl-carrier-protein] synthase I: FABB, FABF; 3-oxoacyl-[acyl-carrier-protein] synthase II: FABF-1, RS00767.
Step 7: 3-Ketopimeloyl-[acp] methyl ester => 3-Hydroxypimeloyl-[acp] methyl ester. 3-Ketopimeloyl-[acp] methyl ester + NADPH + H+ <=> 3-Hydroxypimeloyl-[acp] methyl ester + NADP+ (R10120, EC 1.1.1.100). Catalysed by 3-oxoacyl-[acyl-carrier protein] reductase: FABG, FABG-2, FABG2.
Step 8: 3-Hydroxypimeloyl-[acp] methyl ester => Enoylpimeloyl-[acp] methyl ester. 3-Hydroxypimeloyl-[acp] methyl ester <=> Enoylpimeloyl-[acp] methyl ester + H2O (R10121, EC 4.2.1.59). Catalysed by 3-hydroxyacyl-[acyl-carrier-protein] dehydratase: HD1188.
Step 9: Enoylpimeloyl-[acp] methyl ester => Pimeloyl-[acyl-carrier protein] methyl ester. Reaction R10122. No gene is listed for this step.
Step 10: Pimeloyl-[acyl-carrier protein] methyl ester => Pimeloyl-[acyl-carrier protein]. Pimeloyl-[acyl-carrier protein] methyl ester + H2O <=> Pimeloyl-[acyl-carrier protein] + Methanol (R09725, EC 3.1.1.85). Catalysed by pimeloyl-[acyl-carrier protein] methyl ester esterase: T3997 (PBPRA0179).

Further reactions:
8-Amino-7-(carboxyamino)nonanoate => Dethiobiotin. 8-Amino-7-(carboxyamino)nonanoate + ATP <=> Dethiobiotin + ADP + Orthophosphate (R12934, EC 6.3.3.3). Catalysed by dethiobiotin synthetase: BIOD.
Biotin => Biotinyl-5'-AMP. ATP + Biotin <=> Diphosphate + Biotinyl-5'-AMP (R01074, EC 6.3.4.15). Catalysed by BirA family transcriptional regulator, biotin operon repressor / biotin---[acetyl-CoA-carboxylase] ligase: SF4051 (PBPRA3445).
Biotinyl-5'-AMP => Holo-[carboxylase]. Biotinyl-5'-AMP + Apo-[carboxylase] <=> AMP + Holo-[carboxylase] (R05145, EC 6.3.4.15). Catalysed by BirA family transcriptional regulator, biotin operon repressor / biotin---[acetyl-CoA-carboxylase] ligase: SF4051.

This pathway is Biotin metabolism - Photobacterium profundum.
KEGG pathway ppr00780
Class: Metabolism > Metabolism of cofactors and vitamins

Biotin (vitamin H or vitamin B7) is the essential cofactor of biotin-dependent carboxylases, such as pyruvate carboxylase and acetyl-CoA carboxylase. Mammals cannot synthesize biotin, while in bacteria, fungi, and plants it is synthesized from pimelate thioester through different pathways. In E. coli and many organisms, pimelate thioester is derived from malonyl-ACP. The pathway starts with the methylation to malonyl-ACP methyl ester, followed by the fatty acid chain elongation cycle to form pimeloyl-ACP methyl ester, which is then demethylated to form pimeloyl-ACP. Pimeloyl-ACP is converted to biotin through the final four steps in the biotin bicyclic ring assembly, which are conserved among biotin-producing organisms. In B. subtilis, biotin is derived from pimeloyl-ACP formed by oxidative cleavage of long-chain acyl-ACPs. Some bacteria synthesize biotin from pimeloyl-CoA derived from pimelate. Biotin is covalently attached to biotin-dependent carboxylase by biotin protein ligase, also known as holocarboxylase synthase in mammals, to form an active holocarboxylase. After degradation of the biotinylated carboxylase into biocytin, it is further degraded by biotinidase to release free biotin, which is recycled in holocarboxylase synthesis. Biotin is catabolized by beta-oxidation of the valeric acid side chain or oxidation of sulfur in the heterocyclic ring.

Modules complete in this genome:
Biotin biosynthesis, pimeloyl-ACP/CoA => biotin (M00123)
